Succinyl-CoA degradation in Rhodinocichla rosea

Class: Ketone metabolism. Proteins placed by automatic annotation (unreviewed entries).

Sub-pathway: acetoacetyl-CoA from succinyl-CoA
Step 1 of 1: 3-oxoacid CoA-transferase (EC 2.8.3.5). Genes: Oxct1 (RHOROS_R07285, A0A7K8S9Y0)
  a 3-oxo acid + succinyl-CoA = a 3-oxoacyl-CoA + succinate [RHEA:24564]
  acetoacetate + succinyl-CoA = acetoacetyl-CoA + succinate [RHEA:25480]
